Organism: Caldimonas brevitalea DSM 7029, genome GCF_001017435.1 (Betaproteobacteria); 12 of 12 orthologous groups of one pathway present.

- ModA, ABC-type molybdate transport system, periplasmic component (COG0725): AAW51_RS21130 (WP_047196182.1, 261 aa)
- ModB, ABC-type molybdate transport system, permease component (COG4149): AAW51_RS21135 (WP_047196183.1, 229 aa)
- ModC, ABC-type molybdate transport system, ATPase component (COG4148): AAW51_RS21140 (WP_047196184.1, 367 aa)
- MoaA, GTP 3',8-cyclase MoaA (COG2896; EC 4.1.99.22): AAW51_RS11305 (WP_047194707.1, 373 aa)
  GTP + AH2 + S-adenosyl-L-methionine = (8S)-3',8-cyclo-7,8-dihydroguanosine 5'-triphosphate + 5'-deoxyadenosine + L-methionine + A + H(+)
- MoaC, Molybdenum cofactor biosynthesis enzyme MoaC (COG0315; EC 4.6.1.17): AAW51_RS00475 (WP_047193049.1, 172 aa)
  (8S)-3',8-cyclo-7,8-dihydroguanosine 5'-triphosphate = cyclic pyranopterin phosphate + diphosphate
- MoaE, Molybdopterin synthase catalytic subunit MoaE (COG0314; EC 2.8.1.12): AAW51_RS11820 (WP_047194785.1, 167 aa)
  2 [molybdopterin-synthase sulfur-carrier protein]-C-terminal-Gly-aminoethanethioate + cyclic pyranopterin phosphate + H2O = molybdopterin + 2 [molybdopterin-synthase sulfur-carrier protein]-C-terminal Gly-Gly + 2 H(+)
- MoaD, Molybdopterin synthase sulfur carrier subunit MoaD (COG1977; EC 2.8.1.12): AAW51_RS11815 (WP_047194784.1, 83 aa)
  2 [molybdopterin-synthase sulfur-carrier protein]-C-terminal-Gly-aminoethanethioate + cyclic pyranopterin phosphate + H2O = molybdopterin + 2 [molybdopterin-synthase sulfur-carrier protein]-C-terminal Gly-Gly + 2 H(+)
- MobA, Molybdopterin-guanine dinucleotide biosynthesis protein A (COG0746; EC 2.7.7.77): AAW51_RS11300 (WP_047194706.1, 204 aa)
  Mo-molybdopterin + GTP + H(+) = Mo-molybdopterin guanine dinucleotide + diphosphate
- MobB, Molybdopterin-guanine dinucleotide biosynthesis adapter protein (COG1763): AAW51_RS11805 (WP_047197694.1, 195 aa)
- ThiF, Molybdopterin biosynthesis adenylyltransferase (COG0476; EC 2.7.7.80): AAW51_RS06355 (WP_047193934.1, 255 aa), AAW51_RS29025 (WP_083438176.1, 264 aa)
  [molybdopterin-synthase sulfur-carrier protein]-C-terminal Gly-Gly + ATP + H(+) = [molybdopterin-synthase sulfur-carrier protein]-C-terminal Gly-Gly-AMP + diphosphate
- MoeA, Molybdopterin Mo-transferase (COG0303; EC 2.10.1.1): AAW51_RS11290 (WP_047194704.1, 423 aa), AAW51_RS11810 (WP_157359803.1, 413 aa)
  adenylyl-molybdopterin + molybdate = Mo-molybdopterin + AMP + H(+)
- MoaB, Molybdopterin adenylyltransferase MoaB/MogA (COG0521; EC 2.7.7.75): AAW51_RS16330 (WP_047195448.1, 198 aa)
  molybdopterin + ATP + H(+) = adenylyl-molybdopterin + diphosphate

Pathway or system: Molybdopterin biosynthesis.
